A KEGG organism pathway
Organism: Paramacrobiotus metropolitanus (Eukaryotes > Animals > other Ecdysozoa > Tardigrades)
Derived from the reference map by orthology, which does not show that the pathway is active here.
Only part of this genome's gene assignments is listed here.

Interactions and regulation (reference wiring, genes placed by orthology)
Key: -> activation, -| inhibition, => induced expression, =| repressed expression, --- binding, -+- dissociation, ..> indirect effect, -/- lost interaction, ... state change.
129591833 [ANO5] group (129591833 [ANO5], 129593249 [ANO5], 129598335 [ANO5], 129593661 [ANO7]) ... Phosphatidylserine
129589781 [XKR4_6_7] ... Phosphatidylserine
129591020 [ATP11] --- 129583892 [TMEM30]
129591020 [ATP11] ... Phosphatidylserine
129586687 [CALR]/129586843 [CALR] --- 129593331 [LRP1]
129593331 [LRP1] --- 129583247 [GULP1]
129583247 [GULP1] -> 129582135 [RAC1]
129582135 [RAC1] -> 129581832 [ABCA1]
129587642 [JAK2] phosphorylates 129594553 [ERK]/129600149 [ERK]
129597710 [CRK] -> 129587237 [DOCK1] (binding/association)
129587237 [DOCK1] -> 129582135 [RAC1]
129581774 [ELMO1] --- 129587237 [DOCK1]
129599536 [DUSP2S] -| 129594553 [ERK]/129600149 [ERK]
NAD+ -> 129591641 [SIRT1]
129583243 [VPS11] group (129583243 [VPS11], 129600035 [VPS16], 129593747 [VPS18], 129589207 [VPS33A], 129581577 [VPS41]) --- 129588216 [RAB7A]
129599209 [MAPKAPK2] ... 129593708 [ALOX5] (phosphorylation)
129580766 [NR1H3] => 129581832 [ABCA1]

Genes
129602051: ubiquinol-cytochrome c reductase iron-sulfur subunit [K00411; EC 7.1.1.8]
129593708: arachidonate 5-lipoxygenase [K00461; EC 1.13.11.34]
129587596: arginase-1-like [K01476; EC 3.5.3.1]
129582012: ornithine decarboxylase-like [K01581; EC 4.1.1.17]
129582266: LOW QUALITY PROTEIN: uncharacterized protein LOC129582266 [K01581; EC 4.1.1.17]
129594553: LOW QUALITY PROTEIN: mitogen-activated protein kinase ERK-A-like [K04371; EC 2.7.11.24]
129600149: mitogen-activated protein kinase 1-like [K04371; EC 2.7.11.24]
129582135: ras-related C3 botulinum toxin substrate 1 [K04392]
129584626: caspase-3-like [K04397; EC 3.4.22.60]
129592148: caspase-3-like [K04397; EC 3.4.22.60]
129594273: caspase-3-like [K04397; EC 3.4.22.60]
129595338: caspase-3-like isoform X1 [K04397; EC 3.4.22.60]
129597710: C-crk adapter molecule crk [K04438]
129599209: mitogen-activated protein kinase-activated protein kinase 2 [K04443; EC 2.7.11.1]
129587642: Janus kinase 2 [K04447; EC 2.7.10.2]
129599536: dual specificity protein phosphatase [K04459; EC 3.1.3.16, 3.1.3.48]
129582883: calcium/calmodulin-dependent protein kinase (CaM kinase) II [K04515; EC 2.7.11.17]
129593331: low-density lipoprotein receptor-related protein 1 (alpha-2-macroglobulin receptor) [K04550]
129591797: sphingosine kinase [K04718; EC 2.7.1.91]
129581832: ATP-binding cassette, subfamily A (ABC1), member 1 [K05641]
129583757: focal adhesion kinase 1 [K05725; EC 2.7.10.2]
129589025: ADAM 17-like protease isoform X1 [K06059; EC 3.4.24.86]
129585215: disintegrin and metalloproteinase domain-containing protein 10-like [K06704; EC 3.4.24.81]
129589408: tyrosine-protein phosphatase non-receptor type 11 [K07293; EC 3.1.3.48]
129580660: solute carrier family 2, facilitated glucose transporter member 1-like [K07299]
129583298: solute carrier family 2, facilitated glucose transporter member 1-like [K07299]
129583324: LOW QUALITY PROTEIN: solute carrier family 2, facilitated glucose transporter member 1-like [K07299]
129583369: solute carrier family 2, facilitated glucose transporter member 1-like [K07299]
129585068: solute carrier family 2, facilitated glucose transporter member 1-like [K07299]
129591029: solute carrier family 2, facilitated glucose transporter member 1-like [K07299]
129591031: solute carrier family 2, facilitated glucose transporter member 1-like [K07299]
129595173: solute carrier family 2, facilitated glucose transporter member 1-like [K07299]
129595186: solute carrier family 2, facilitated glucose transporter member 1-like [K07299]
129595443: LOW QUALITY PROTEIN: solute carrier family 2, facilitated glucose transporter member 1-like [K07299]
129596985: solute carrier family 2, facilitated glucose transporter member 1-like isoform X1 [K07299]
129599408: solute carrier family 2, facilitated glucose transporter member 1-like [K07299]
129600393: solute carrier family 2, facilitated glucose transporter member 1-like [K07299]
129600740: solute carrier family 2, facilitated glucose transporter member 1-like [K07299]
129588216: Ras-related protein Rab-7A [K07897; EC 3.6.5.2]
129586687: calreticulin-like [K08057]
129586843: calreticulin-like [K08057]
129580766: liver X receptor alpha [K08536]
129586371: carnitine O-palmitoyltransferase 1, liver isoform-like [K08765; EC 2.3.1.21]
129588090: aryl hydrocarbon receptor nuclear translocator [K09097]
129591641: LOW QUALITY PROTEIN: NAD-dependent protein deacetylase sirtuin-1-like [K11411; EC 2.3.1.286]
129581774: engulfment and cell motility protein 1 [K12366]
129587237: dedicator of cytokinesis protein 1 [K13708]
129586145: 85\/88 kDa calcium-independent phospholipase A2-like [K16343; EC 3.1.1.4]
129586944: 85\/88 kDa calcium-independent phospholipase A2-like [K16343; EC 3.1.1.4]
129591833: anoctamin-5-like [K19480]
129593249: anoctamin-5-like [K19480]
129598335: anoctamin-4-like [K19480]
129593661: anoctamin-7 [K19501]
129594827: vacuolar protein sorting-associated protein 3 [K20177]
129581637: vacuolar protein sorting-associated protein 8 [K20178]
129583243: vacuolar protein sorting-associated protein 11 [K20179]
129600035: vacuolar protein sorting-associated protein 16 [K20180]
129593747: vacuolar protein sorting-associated protein 18 [K20181]
129589207: vacuolar protein sorting-associated protein 33A [K20182]
129581577: vacuolar protein sorting-associated protein 41 [K20184]
129583247: PTB domain-containing engulfment adapter protein 1 [K23285]
129589781: XK-related protein 4/6/7 [K26811]
129591020: phospholipid-transporting ATPase [K26934; EC 7.6.2.1]
129583892: cell cycle control protein 50 [K26935]

The pathway described above: Efferocytosis - Paramacrobiotus metropolitanus
KEGG pathway pmeo04148
Class: Cellular Processes > Transport and catabolism
